Organism: Zoysia japonica ssp. nagirizaki
Source: MapMan bin assignment (PLAZA 5.0)

Genes assigned to this bin (1):
- Zjn_sc00019.1.g02350.1.am.mk

MapMan bin: Multi-process regulation > phosphatidylinositol and inositol phosphate system > degradation > 5-phosphatase activities > type-IV inositol-polyphosphate 5-phosphatase
Identifier: 27.5.2.4.3
Parent bin: Multi-process regulation > phosphatidylinositol and inositol phosphate system > degradation > 5-phosphatase activities
